Organism: Rattus norvegicus (translated from human by orthology)

Regulation collected from pathway and interaction resources:
[this gene product] ([this gene product]) acts on [this gene product] [Baccin2019, HINT, Lit-BM-17, connectomeDB2020; PMID 10814828, 11080637, 16923808, 19119424, 21982860]
Jaml acts on [this gene product] [Baccin2019, ICELLNET, KEGG, Lit-BM-17, Wojtowicz2020, connectomeDB2020; PMID 15800062, 21982860]
Snai2 (Zinc finger protein SNAI2) represses transcription of [this gene product] [TRRUST, DoRothEA confidence D; PMID 10487759]
Sp1 (Transcription factor Sp1) induces transcription of [this gene product] [ENCODE-distal, TRRUST, DoRothEA confidence D; PMID 22190856]
Zeb1 (Zinc finger E-box-binding homeobox 1) represses transcription of [this gene product] [TRRUST, DoRothEA confidence D; PMID 10487759]
Zeb2 represses transcription of [this gene product] [TRRUST, DoRothEA confidence D; PMID 10487759]
Binding partners, no direction known: Ewsr1 [HPRD, SPIKE; PMID 16189514, 16713569]

Target: Cxadr
Identifier: Q9R066
Protein name: Coxsackievirus and adenovirus receptor homolog